Organism: Neobacillus mesonae. Proteins placed by automatic annotation (unreviewed entries).

Other members. Genes: shc (CHR53_04600, A0A3Q9QSI4), shc (CHR53_17450, A0A3T0I0L5)

Pathway: hopanoid biosynthesis (secondary metabolite biosynthesis) in Neobacillus mesonae.
